A KEGG organism pathway
Organism: Rhynchophorus ferrugineus (red palm weevil) (Eukaryotes > Animals > Insects > Coleoptera)
The steps and any description are KEGG's general ones. This genome's genes are matched to them by orthology.

Interactions and regulation (reference wiring, genes placed by orthology):
  dco changes state to dco.
  dco changes state to dco.
  dco inhibits the complex of cyc + Clk.
  The complex of cyc + Clk induces expression of cwo, vri and Pdp1.
  Pdp1 induces expression of Clk and cyc.
  vri represses expression of Clk and cyc.

Genes:
  Clk (143197939): (RefSeq) circadian locomoter output cycles kaput protein Clock [K02223; EC 2.3.1.48]
  cyc (143203903): (RefSeq) basic helix-loop-helix ARNT-like protein cyc isoform X1 [K02296]
  sgg (143204804): (RefSeq) glycogen synthase kinase 3 beta homolog shaggy isoform X1 [K03083; EC 2.7.11.26]
  dco (143206794): (RefSeq) discs overgrown casein kinase 1 isoform X1 [K08960; EC 2.7.11.1]
  Pdp1 (143198079): (RefSeq) PAR bZIP family member Pdp1 isoform X1 [K09057]
  vri (143197364): (RefSeq) nuclear factor interleukin-3-regulated vrille isoform X1 [K12114]
  Atx2 (143193708): ataxin-2 [K23625]
  143193472: protein LSM12 [K23643]
  143192798: twenty-four [K23644]
  cwo (143200324): uncharacterized protein LOC143200324 isoform X1 [K27237]

Name of this pathway: Circadian rhythm - fly - Rhynchophorus ferrugineus (red palm weevil)
KEGG pathway rfg04711
Class: Organismal Systems > Environmental adaptation
